MapMan bin: Carbohydrate metabolism > nucleotide sugar biosynthesis
Species: Chlamydomonas reinhardtii
Database: MapMan bin assignment (PLAZA 5.0)
Identifier: 3.13
Parent bin: Carbohydrate metabolism
Child terms with annotated genes: Carbohydrate metabolism > nucleotide sugar biosynthesis > GDP-D-mannose biosynthesis (1); Carbohydrate metabolism > nucleotide sugar biosynthesis > UDP-D-glucuronic acid biosynthesis (6); Carbohydrate metabolism > nucleotide sugar biosynthesis > UDP-D-galacturonic acid biosynthesis (1); Carbohydrate metabolism > nucleotide sugar biosynthesis > UDP-D-xylose biosynthesis (1); Carbohydrate metabolism > nucleotide sugar biosynthesis > nucleotide rhamnose biosynthesis (1); Carbohydrate metabolism > nucleotide sugar biosynthesis > UDP-L-arabinose biosynthesis (3); Carbohydrate metabolism > nucleotide sugar biosynthesis > UDP-D-glucose 4-epimerase (1); Carbohydrate metabolism > nucleotide sugar biosynthesis > UDP-N-acetylglucosamine biosynthesis (5)

Carbohydrate metabolism > nucleotide sugar biosynthesis > GDP-D-mannose biosynthesis (1):
- CHLRE_16g672800v5 (uncharacterized protein)

Carbohydrate metabolism > nucleotide sugar biosynthesis > UDP-D-glucuronic acid biosynthesis (6):
CHLRE_06g278185v5, CHLRE_02g107600v5, CHLRE_12g532450v5, CHLRE_01g025850v5, CHLRE_14g621751v5, CHLRE_07g357200v5

Carbohydrate metabolism > nucleotide sugar biosynthesis > UDP-D-galacturonic acid biosynthesis (1):
- CHLRE_06g278143v5 (uncharacterized protein)

Carbohydrate metabolism > nucleotide sugar biosynthesis > UDP-D-xylose biosynthesis (1):
- CHLRE_03g169400v5 (uncharacterized protein)

Carbohydrate metabolism > nucleotide sugar biosynthesis > nucleotide rhamnose biosynthesis (1):
CHLRE_02g083800v5

Carbohydrate metabolism > nucleotide sugar biosynthesis > UDP-L-arabinose biosynthesis (3):
CHLRE_03g185300v5, CHLRE_09g401022v5, CHLRE_13g565800v5

Carbohydrate metabolism > nucleotide sugar biosynthesis > UDP-D-glucose 4-epimerase (1):
- CHLRE_04g214502v5 (uncharacterized protein)

Carbohydrate metabolism > nucleotide sugar biosynthesis > UDP-N-acetylglucosamine biosynthesis (5):
CHLRE_08g375500v5, CHLRE_17g720528v5, CHLRE_07g345300v5, CHLRE_12g560200v5, CHLRE_08g379700v5
